Protein homeostasis > ubiquitin-proteasome system > ubiquitin-fold protein deconjugation > RUB deconjugation > deneddylase activities
Olea europaea, MapMan bin assignment (PLAZA 5.0)

Identifier: 19.2.3.3.2
Parent bin: Protein homeostasis > ubiquitin-proteasome system > ubiquitin-fold protein deconjugation > RUB deconjugation
Child terms with annotated genes: Protein homeostasis > ubiquitin-proteasome system > ubiquitin-fold protein deconjugation > RUB deconjugation > deneddylase activities > hydrolase (UCH1/2) (2); Protein homeostasis > ubiquitin-proteasome system > ubiquitin-fold protein deconjugation > RUB deconjugation > deneddylase activities > hydrolase (UCH3) (2); Protein homeostasis > ubiquitin-proteasome system > ubiquitin-fold protein deconjugation > RUB deconjugation > deneddylase activities > deneddylase (DEN1) (1)

Protein homeostasis > ubiquitin-proteasome system > ubiquitin-fold protein deconjugation > RUB deconjugation > deneddylase activities > hydrolase (UCH1/2) (2):
Oeu020448.1 Oeu023907.2

Protein homeostasis > ubiquitin-proteasome system > ubiquitin-fold protein deconjugation > RUB deconjugation > deneddylase activities > hydrolase (UCH3) (2):
Oeu040685.1, Oeu031158.1

Protein homeostasis > ubiquitin-proteasome system > ubiquitin-fold protein deconjugation > RUB deconjugation > deneddylase activities > deneddylase (DEN1) (1):
- Oeu062268.1
